Organism: Novosphingobium pentaromativorans US6-1. Proteins placed by automatic annotation (unreviewed entries).

Sub-pathway: L-tryptophan from chorismate
Step 1 of 5: anthranilate synthase (EC 4.1.3.27). Genes: trpE (NSU_4224, G6EIQ3)
  chorismate + L-glutamine = anthranilate + pyruvate + L-glutamate + H(+) [RHEA:21732]
Step 2 of 5: anthranilate phosphoribosyltransferase (EC 2.4.2.18). Genes: trpD (NSU_4221, G6EIQ0)
  N-(5-phospho-beta-D-ribosyl)anthranilate + diphosphate = 5-phospho-alpha-D-ribose 1-diphosphate + anthranilate [RHEA:11768]
Step 3 of 5: phosphoribosylanthranilate isomerase (EC 5.3.1.24). Genes: trpF (NSU_3899, G6EHS8)
  N-(5-phospho-beta-D-ribosyl)anthranilate = 1-(2-carboxyphenylamino)-1-deoxy-D-ribulose 5-phosphate [RHEA:21540]
Step 4 of 5: indole-3-glycerol-phosphate synthase (EC 4.1.1.48). Genes: trpC (NSU_4220, G6EIP9)
  1-(2-carboxyphenylamino)-1-deoxy-D-ribulose 5-phosphate + H(+) = (1S,2R)-1-C-(indol-3-yl)glycerol 3-phosphate + CO2 + H2O [RHEA:23476]
Step 5 of 5: tryptophan synthase (EC 4.2.1.20). Genes: trpA (NSU_3896, G6EHS5), trpB (NSU_3897, G6EHS6)
  (1S,2R)-1-C-(indol-3-yl)glycerol 3-phosphate + L-serine = D-glyceraldehyde 3-phosphate + L-tryptophan + H2O [RHEA:10532]

Pathway: L-tryptophan biosynthesis (amino-acid biosynthesis) in Novosphingobium pentaromativorans US6-1.
